Galactose metabolism in Mycolicibacterium duvalii

Class: Carbohydrate metabolism. Proteins placed by automatic annotation (unreviewed entries).

Member: UDP-glucose 4-epimerase (EC 5.1.3.2). Genes: MDUV_48360 (A0A7I7K7B1)
  UDP-alpha-D-glucose = UDP-alpha-D-galactose [RHEA:22168]
